EMBL GEMs Erythrobacter luteus KA37: 4 hydroxyphenylacetate catabolism
Organism: Erythrobacter luteus KA37
3 reactions and 1 gene.
The model file names no subsystems; reactions are grouped by the subsystem or pathway that their identifiers have in BiGG, VMH, KEGG or MetaCyc, so a group may be only a fragment of its pathway.

- H+ + Nicotinamide adenine dinucleotide - reduced + O2 + 4-Hydroxyphenylacetate -> H2O + Nicotinamide adenine dinucleotide + 3-4-Dihydroxyphenylacetate in the cytosol. 4 hydroxyphenylacetate 3 monooxygenase nadh (EC 1.14.14.9), encoded by WP_052761750.1.
- O2 + 3-4-Dihydroxyphenylacetate -> H+ + 2-Hydroxy-5-carboxymethylmuconate-Semialdehyde in the cytosol. 3 4 dihydroxyphenylacetate 2 3 dioxygenase (EC 1.13.11.15), no gene assigned.
- H2O + Nicotinamide adenine dinucleotide + 2-Hydroxy-5-carboxymethylmuconate-Semialdehyde -> 2 H+ + Nicotinamide adenine dinucleotide - reduced + 5-Carboxymethyl-2-hydroxymuconate in the cytosol. 4 carboxy 2 hydroxymuconate 6 semialdehyde dehydrogenase (EC 1.2.1.60), no gene assigned.